Molybdopterin biosynthesis in Phaeodactylum tricornutum CCAP 1055/1

Class: Cofactor biosynthesis. Proteins placed by automatic annotation (unreviewed entries).

Member: molybdopterin molybdotransferase (EC 2.10.1.1); molybdopterin adenylyltransferase (EC 2.7.7.75). Genes: PHATRDRAFT_44961 (B7FV20)
  adenylyl-molybdopterin + molybdate = Mo-molybdopterin + AMP + H(+) [RHEA:35047]
  molybdopterin + ATP + H(+) = adenylyl-molybdopterin + diphosphate [RHEA:31331]
Member: GTP 3',8-cyclase (EC 4.1.99.22). Genes: PHATRDRAFT_15625 (B7G995)
  GTP + AH2 + S-adenosyl-L-methionine = (8S)-3',8-cyclo-7,8-dihydroguanosine 5'-triphosphate + 5'-deoxyadenosine + L-methionine + A + H(+) [RHEA:49576]
Other members. Genes: PHATR_10532 (B5Y5U8)
